Seita.2G111200 targets
Setaria italica, PlantRegMap

Method: promoter motif matches that lie in conserved elements or pass the FunTFBS conservation filter

Targets with a functional binding site (FunTFBS) (163):
Seita.2G034500 Seita.2G189400 Seita.9G003900 Seita.7G280100 Seita.4G210400 Seita.5G384800 Seita.3G269200 Seita.7G312400 Seita.5G069700 Seita.1G005700 Seita.5G218200 Seita.6G073100 Seita.7G053300 Seita.8G008500 Seita.7G012400 Seita.7G133100 Seita.4G212700 Seita.1G027700 Seita.9G005600 Seita.5G401400 Seita.9G330300 Seita.2G213600 Seita.9G489700 Seita.6G218000 Seita.5G002400
Seita.5G098700 Seita.9G188600 Seita.5G392800 Seita.J015600 Seita.8G251500 Seita.3G168800 Seita.3G389000 Seita.2G287800 Seita.4G194800 Seita.2G328800 Seita.4G277500 Seita.3G043800 Seita.2G248500 Seita.5G272100 Seita.1G137100 Seita.5G087800 Seita.3G408800 Seita.7G141600 Seita.2G083500 Seita.2G126000 Seita.9G321400 Seita.5G145100 Seita.7G067300 Seita.J003800 Seita.4G022900
Seita.6G254400 Seita.1G204500 Seita.3G160500 Seita.9G442800 Seita.3G089600 Seita.9G004000 Seita.J017500 Seita.3G017400 Seita.2G197100 Seita.9G016200 Seita.1G368800 Seita.6G226500 Seita.7G132100 Seita.6G053700 Seita.5G191200 Seita.9G463600 Seita.2G405400 Seita.4G185800 Seita.7G210200 Seita.9G560300 Seita.5G315100 Seita.1G180600 Seita.J010400 Seita.5G272200 Seita.7G015800
Seita.7G040900 Seita.5G039700 Seita.8G082700 Seita.J015500 Seita.3G028800 Seita.2G188300 Seita.6G013100 Seita.4G011200 Seita.5G269600 Seita.4G222700 Seita.9G355900 Seita.1G079900 Seita.2G047800 Seita.7G075400 Seita.3G381800 Seita.5G307700 Seita.9G467900 Seita.1G025200 Seita.3G229000 Seita.5G331200 Seita.7G231400 Seita.5G412000 Seita.5G317800 Seita.3G054500 Seita.2G117300
Seita.8G141500 Seita.6G166500 Seita.7G270400 Seita.1G090400 Seita.9G108200 Seita.5G218100 Seita.9G154300 Seita.3G086700 Seita.9G110300 Seita.5G316600 Seita.9G441400 Seita.3G160600 Seita.2G268500 Seita.5G235700 Seita.5G037700 Seita.7G093900 Seita.8G123100 Seita.2G119300 Seita.8G134500 Seita.1G165000 Seita.9G527600 Seita.8G085700 Seita.4G145300 Seita.5G227300 Seita.5G040100
Seita.5G404500 Seita.9G517800 Seita.9G459400 Seita.3G028900 Seita.1G255800 Seita.6G254300 Seita.2G111000 Seita.3G201200 Seita.9G475900 Seita.4G180800 Seita.1G117200 Seita.4G025400 Seita.7G067200 Seita.1G132700 Seita.6G166300 Seita.3G217600 Seita.2G335900 Seita.7G044800 Seita.6G051500 Seita.9G307800 Seita.3G321500 Seita.6G166200 Seita.2G024300 Seita.7G223000 Seita.2G297100
Seita.9G393700 Seita.2G296100 Seita.9G115800 Seita.5G001100 Seita.1G122800 Seita.5G052400 Seita.5G148300 Seita.1G090600 Seita.1G067300 Seita.1G300400 Seita.2G119500 Seita.8G102900 Seita.6G095400

Targets with a motif in a conserved element (741):
Seita.1G009800, Seita.1G009900, Seita.1G013900, Seita.1G020000, Seita.1G020100, Seita.1G027000, Seita.1G030100, Seita.1G032900, Seita.1G048800, Seita.1G052300, Seita.1G052400, Seita.1G054000, Seita.1G055300, Seita.1G058600, Seita.1G067900, Seita.1G068000, Seita.1G068300, Seita.1G069300, Seita.1G072200, Seita.1G085600, Seita.1G092500, Seita.1G092600, Seita.1G097700, Seita.1G099900, Seita.1G102100,
Seita.1G126000, Seita.1G140600, Seita.1G140700, Seita.1G149200, Seita.1G156700, Seita.1G158700, Seita.1G159800, Seita.1G162000, Seita.1G164200, Seita.1G164600, Seita.1G165600, Seita.1G166200, Seita.1G171300, Seita.1G172200, Seita.1G173200, Seita.1G179200, Seita.1G199200, Seita.1G199300, Seita.1G210300, Seita.1G211300, Seita.1G213900, Seita.1G221500, Seita.1G227400, Seita.1G236100, Seita.1G237700,
Seita.1G246700, Seita.1G254200, Seita.1G256200, Seita.1G261300, Seita.1G262900, Seita.1G266100, Seita.1G269800, Seita.1G275000, Seita.1G275400, Seita.1G284000, Seita.1G285200, Seita.1G294800, Seita.1G311900, Seita.1G312400, Seita.1G316900, Seita.1G319500, Seita.1G319800, Seita.1G323200, Seita.1G337500, Seita.1G349200, Seita.1G351800, Seita.1G357300, Seita.1G357400, Seita.1G359700, Seita.1G366900,
Seita.1G369000, Seita.1G372400, Seita.1G372900, Seita.1G373100, Seita.1G376100, Seita.2G004900, Seita.2G013900, Seita.2G030400, Seita.2G043300, Seita.2G046100, Seita.2G046200, Seita.2G049600, Seita.2G061100, Seita.2G062000, Seita.2G078400, Seita.2G079600, Seita.2G088400, Seita.2G099400, Seita.2G104200, Seita.2G119000, Seita.2G123000, Seita.2G140600, Seita.2G144000, Seita.2G148400, Seita.2G149300,
Seita.2G158000, Seita.2G159000, Seita.2G178200, Seita.2G182900, Seita.2G184400, Seita.2G185100, Seita.2G194000, Seita.2G204400, Seita.2G207400, Seita.2G210300, Seita.2G213500, Seita.2G216900, Seita.2G219800, Seita.2G223100, Seita.2G229900, Seita.2G236600, Seita.2G253800, Seita.2G256900, Seita.2G260000, Seita.2G261600, Seita.2G269200, Seita.2G269400, Seita.2G269500, Seita.2G272500, Seita.2G274400,
Seita.2G274500, Seita.2G278300, Seita.2G278900, Seita.2G289800, Seita.2G294500, Seita.2G301300, Seita.2G306200, Seita.2G311200, Seita.2G331200, Seita.2G331300, Seita.2G333800, Seita.2G338000, Seita.2G338200, Seita.2G343500, Seita.2G343700, Seita.2G347300, Seita.2G349400, Seita.2G353600, Seita.2G357500, Seita.2G364900, Seita.2G371800, Seita.2G376700, Seita.2G379100, Seita.2G385500, Seita.2G385600,
Seita.2G387400, Seita.2G389400, Seita.2G392500, Seita.2G394500, Seita.2G398700, Seita.2G400600, Seita.2G413300, Seita.2G416500, Seita.2G416600, Seita.2G419500, Seita.2G427800, Seita.3G005000, Seita.3G010300, Seita.3G012400, Seita.3G015300, Seita.3G015500, Seita.3G023900, Seita.3G041700, Seita.3G044000, Seita.3G049600, Seita.3G050100, Seita.3G051500, Seita.3G052200, Seita.3G055900, Seita.3G062000,
Seita.3G072500, Seita.3G074800, Seita.3G076200, Seita.3G080400, Seita.3G082500, Seita.3G085200, Seita.3G087100, Seita.3G088000, Seita.3G090500, Seita.3G091100, Seita.3G093600, Seita.3G098800, Seita.3G099200, Seita.3G100800, Seita.3G101500, Seita.3G108100, Seita.3G115200, Seita.3G116700, Seita.3G118400, Seita.3G123200, Seita.3G123700, Seita.3G137700, Seita.3G144600, Seita.3G144700, Seita.3G153600,
Seita.3G154800, Seita.3G161500, Seita.3G161700, Seita.3G164300, Seita.3G170600, Seita.3G175200, Seita.3G183800, Seita.3G184400, Seita.3G188400, Seita.3G189400, Seita.3G189500, Seita.3G191700, Seita.3G197100, Seita.3G198800, Seita.3G199200, Seita.3G203000, Seita.3G206600, Seita.3G207700, Seita.3G210000, Seita.3G224700, Seita.3G227000, Seita.3G236700, Seita.3G242400, Seita.3G246300, Seita.3G247300,
Seita.3G249300, Seita.3G251400, Seita.3G262500, Seita.3G266200, Seita.3G267200, Seita.3G275300, Seita.3G276700, Seita.3G286400, Seita.3G293700, Seita.3G294100, Seita.3G307200, Seita.3G314900, Seita.3G319200, Seita.3G324800, Seita.3G324900, Seita.3G327800, Seita.3G334500, Seita.3G339100, Seita.3G340400, Seita.3G350600, Seita.3G350800, Seita.3G353500, Seita.3G354500, Seita.3G355500, Seita.3G360000,
Seita.3G364200, Seita.3G364400, Seita.3G373000, Seita.3G381600, Seita.3G388300, Seita.3G393700, Seita.3G395100, Seita.3G397100, Seita.3G403600, Seita.3G406100, Seita.4G006900, Seita.4G018500, Seita.4G018700, Seita.4G018800, Seita.4G019200, Seita.4G031100, Seita.4G031200, Seita.4G033900, Seita.4G036600, Seita.4G041400, Seita.4G049200, Seita.4G050000, Seita.4G051200, Seita.4G051400, Seita.4G057600,
Seita.4G060300, Seita.4G060700, Seita.4G062700, Seita.4G070400, Seita.4G070500, Seita.4G077400, Seita.4G083900, Seita.4G084600, Seita.4G086700, Seita.4G091000, Seita.4G092900, Seita.4G097900, Seita.4G101300, Seita.4G101800, Seita.4G101900, Seita.4G108600, Seita.4G112400, Seita.4G115200, Seita.4G136900, Seita.4G146300, Seita.4G147300, Seita.4G147400, Seita.4G154500, Seita.4G157800, Seita.4G159700,
Seita.4G165700, Seita.4G167400, Seita.4G167700, Seita.4G186000, Seita.4G186200, Seita.4G187500, Seita.4G189900, Seita.4G191300, Seita.4G192500, Seita.4G196500, Seita.4G206600, Seita.4G207600, Seita.4G207700, Seita.4G211300, Seita.4G215600, Seita.4G217600, Seita.4G240000, Seita.4G240200, Seita.4G248800, Seita.4G249500, Seita.4G252000, Seita.4G252200, Seita.4G252400, Seita.4G252600, Seita.4G253200,
Seita.4G255400, Seita.4G257200, Seita.4G260200, Seita.4G265600, Seita.4G266400, Seita.4G278800, Seita.4G279500, Seita.4G286400, Seita.4G287400, Seita.4G288800, Seita.5G020100, Seita.5G027000, Seita.5G032200, Seita.5G036500, Seita.5G036900, Seita.5G044000, Seita.5G044600, Seita.5G050800, Seita.5G053300, Seita.5G055500, Seita.5G055600, Seita.5G058500, Seita.5G058600, Seita.5G058700, Seita.5G060500,
Seita.5G063600, Seita.5G065100, Seita.5G065400, Seita.5G069600, Seita.5G071800, Seita.5G072100, Seita.5G075700, Seita.5G078500, Seita.5G088200, Seita.5G090200, Seita.5G090800, Seita.5G118300, Seita.5G119400, Seita.5G122900, Seita.5G123400, Seita.5G124700, Seita.5G124900, Seita.5G125800, Seita.5G128100, Seita.5G129500, Seita.5G133300, Seita.5G137200, Seita.5G141300, Seita.5G142700, Seita.5G142800,
Seita.5G143100, Seita.5G145900, Seita.5G167100, Seita.5G178600, Seita.5G183700, Seita.5G185500, Seita.5G196000, Seita.5G201500, Seita.5G202200, Seita.5G207900, Seita.5G211300, Seita.5G215600, Seita.5G216700, Seita.5G226700, Seita.5G230300, Seita.5G236400, Seita.5G247800, Seita.5G259500, Seita.5G259700, Seita.5G261000, Seita.5G262100, Seita.5G265900, Seita.5G267200, Seita.5G268500, Seita.5G277800,
Seita.5G301000, Seita.5G302600, Seita.5G304300, Seita.5G310300, Seita.5G311600, Seita.5G316700, Seita.5G322500, Seita.5G326500, Seita.5G332100, Seita.5G337000, Seita.5G337400, Seita.5G338200, Seita.5G338600, Seita.5G340400, Seita.5G341800, Seita.5G354600, Seita.5G355300, Seita.5G359000, Seita.5G385900, Seita.5G388300, Seita.5G389500, Seita.5G390300, Seita.5G394500, Seita.5G398300, Seita.5G400200,
Seita.5G400600, Seita.5G401000, Seita.5G401700, Seita.5G405800, Seita.5G406800, Seita.5G407100, Seita.5G416600, Seita.5G419800, Seita.5G423200, Seita.5G427800, Seita.5G428400, Seita.5G437200, Seita.5G443900, Seita.5G446800, Seita.5G471000, Seita.6G000900, Seita.6G008400, Seita.6G017800, Seita.6G032700, Seita.6G036400, Seita.6G039900, Seita.6G053800, Seita.6G054100, Seita.6G054500, Seita.6G057200,
Seita.6G063000, Seita.6G070600, Seita.6G078100, Seita.6G089300, Seita.6G090600, Seita.6G090700, Seita.6G091000, Seita.6G091900, Seita.6G096700, Seita.6G101800, Seita.6G103800, Seita.6G106300, Seita.6G122700, Seita.6G122900, Seita.6G123100, Seita.6G126100, Seita.6G161900, Seita.6G168500, Seita.6G168700, Seita.6G180600, Seita.6G183200, Seita.6G207400, Seita.6G212200, Seita.6G213700, Seita.6G221500,
Seita.6G235400, Seita.6G236100, Seita.6G246100, Seita.6G252900, Seita.7G001900, Seita.7G007200, Seita.7G026000, Seita.7G028400, Seita.7G059800, Seita.7G059900, Seita.7G071800, Seita.7G077100, Seita.7G079400, Seita.7G080300, Seita.7G080500, Seita.7G080600, Seita.7G094300, Seita.7G099400, Seita.7G103000, Seita.7G106000, Seita.7G108700, Seita.7G119600, Seita.7G127200, Seita.7G133000, Seita.7G134700,
Seita.7G146800, Seita.7G149200, Seita.7G149400, Seita.7G149900, Seita.7G157000, Seita.7G158700, Seita.7G167200, Seita.7G170200, Seita.7G184500, Seita.7G187500, Seita.7G191400, Seita.7G192100, Seita.7G197800, Seita.7G198300, Seita.7G199300, Seita.7G202100, Seita.7G202400, Seita.7G218100, Seita.7G221300, Seita.7G221400, Seita.7G221700, Seita.7G223400, Seita.7G226200, Seita.7G229200, Seita.7G232700,
Seita.7G236100, Seita.7G246700, Seita.7G247600, Seita.7G258600, Seita.7G258700, Seita.7G262700, Seita.7G263200, Seita.7G266900, Seita.7G267000, Seita.7G269900, Seita.7G283800, Seita.7G284800, Seita.7G297500, Seita.7G297600, Seita.7G303500, Seita.7G304700, Seita.7G311700, Seita.8G009900, Seita.8G030500, Seita.8G034600, Seita.8G035100, Seita.8G037500, Seita.8G040900, Seita.8G042700, Seita.8G054400,
Seita.8G063400, Seita.8G065600, Seita.8G079600, Seita.8G080900, Seita.8G083400, Seita.8G086800, Seita.8G092200, Seita.8G094700, Seita.8G095900, Seita.8G114700, Seita.8G118300, Seita.8G125900, Seita.8G129500, Seita.8G133300, Seita.8G134300, Seita.8G139200, Seita.8G144600, Seita.8G164800, Seita.8G166000, Seita.8G180500, Seita.8G180800, Seita.8G198600, Seita.8G198900, Seita.8G203800, Seita.8G215300,
Seita.8G220800, Seita.8G223000, Seita.8G233100, Seita.9G006500, Seita.9G011400, Seita.9G018600, Seita.9G021200, Seita.9G025200, Seita.9G031700, Seita.9G033200, Seita.9G033400, Seita.9G035800, Seita.9G041300, Seita.9G046600, Seita.9G047400, Seita.9G049100, Seita.9G053900, Seita.9G055600, Seita.9G056600, Seita.9G057300, Seita.9G063700, Seita.9G072600, Seita.9G075000, Seita.9G077200, Seita.9G079100,
Seita.9G079800, Seita.9G080000, Seita.9G085000, Seita.9G087100, Seita.9G087200, Seita.9G090100, Seita.9G090800, Seita.9G091200, Seita.9G091300, Seita.9G094900, Seita.9G095400, Seita.9G099200, Seita.9G099500, Seita.9G108400, Seita.9G113200, Seita.9G114000, Seita.9G115100, Seita.9G119400, Seita.9G126800, Seita.9G128700, Seita.9G133500, Seita.9G142500, Seita.9G156000, Seita.9G158800, Seita.9G165800,
Seita.9G175100, Seita.9G196000, Seita.9G213200, Seita.9G223800, Seita.9G227600, Seita.9G233400, Seita.9G237700, Seita.9G244800, Seita.9G251700, Seita.9G252900, Seita.9G254300, Seita.9G257700, Seita.9G276300, Seita.9G281300, Seita.9G288500, Seita.9G294700, Seita.9G301000, Seita.9G311600, Seita.9G312400, Seita.9G312700, Seita.9G314300, Seita.9G315400, Seita.9G317900, Seita.9G320400, Seita.9G325900,
Seita.9G327600, Seita.9G330200, Seita.9G336400, Seita.9G337800, Seita.9G341400, Seita.9G368500, Seita.9G371300, Seita.9G372600, Seita.9G375900, Seita.9G400400, Seita.9G400600, Seita.9G402800, Seita.9G406100, Seita.9G414500, Seita.9G414600, Seita.9G415500, Seita.9G418900, Seita.9G419900, Seita.9G425200, Seita.9G428900, Seita.9G431900, Seita.9G433000, Seita.9G433100, Seita.9G435600, Seita.9G445600,
Seita.9G448700, Seita.9G453000, Seita.9G453700, Seita.9G467800, Seita.9G470000, Seita.9G470800, Seita.9G472800, Seita.9G474400, Seita.9G476000, Seita.9G486500, Seita.9G488900, Seita.9G492400, Seita.9G492900, Seita.9G494500, Seita.9G503300, Seita.9G509600, Seita.9G515100, Seita.9G521100, Seita.9G523500, Seita.9G524200, Seita.9G527100, Seita.9G531800, Seita.9G540300, Seita.9G542300, Seita.9G543000,
Seita.9G543800, Seita.9G547000, Seita.9G550200, Seita.9G553200, Seita.9G554100, Seita.9G556600, Seita.9G557600, Seita.9G558900, Seita.9G560600, Seita.9G564500, Seita.9G569600, Seita.9G572300, Seita.9G572400, Seita.J005900, Seita.J006200, Seita.J006300, Seita.J007600, Seita.J009100, Seita.J010600, Seita.J012900, Seita.J013100, Seita.J013300, Seita.J013400, Seita.J013500, Seita.J013800,
Seita.J013900, Seita.J014000, Seita.J014100, Seita.J014200, Seita.J014400, Seita.J014500, Seita.J014800, Seita.J016000, Seita.J016100, Seita.J018400, Seita.J018500, Seita.J020400, Seita.J020500, Seita.J021200, Seita.J021500, Seita.J021700
